Riboflavin metabolism - Deinococcus irradiatisoli
KEGG pathway dez00740
Organism: Deinococcus irradiatisoli (Prokaryotes > Bacteria > Deinococcota > Deinococcus)
The steps and any description are KEGG's general ones. This genome's genes are matched to them by orthology.
Class: Metabolism > Metabolism of cofactors and vitamins

## Reactions
- Riboflavin => FMN. ATP + Riboflavin <=> ADP + FMN (R00549, EC 2.7.1.26). Catalysed by riboflavin kinase / FMN adenylyltransferase: DKM44_06015.
- FMN => FAD. ATP + FMN <=> Diphosphate + FAD (R00161, EC 2.7.7.2). Catalysed by riboflavin kinase / FMN adenylyltransferase: DKM44_06015.
- Dimethylallyl phosphate + Reduced FMN => Prenylated FMNH2. Dimethylallyl phosphate + Reduced FMN <=> Prenylated FMNH2 + Orthophosphate (R11225, EC 2.5.1.129). Catalysed by flavin prenyltransferase: DKM44_00655.
- Dimethylallyl diphosphate => Dimethylallyl phosphate. Dimethylallyl diphosphate + H2O <=> Dimethylallyl phosphate + Orthophosphate (R12896, EC 3.6.1.-). Catalysed by ADP-ribose diphosphatase: DKM44_00635, DKM44_06020.
